Glutathione metabolism in Butyrivibrio proteoclasticus B316
Subsystem of AGORA2 Butyrivibrio proteoclasticus B316, a genome-scale metabolic model of Butyrivibrio proteoclasticus B316, version 2.01. It holds 3 reactions and 4 genes.

reaction | equation | compartment | EC | gene rule | PMID
AMPTASECG: Alanyl Aminopeptidase (Cys-Gly) | L-cysteinylglycine + Water → L-cysteine + Glycine | cytosol | 3.4.11.1, 3.4.11.2, 3.4.11.23, 3.4.13.-, 3.4.13.18 | (BPR_RS03180 or BPR_RS14235) or BPR_RS04040 | -
GGTA: Gamma-glutamyltransferase | L-cysteinylglycine + L-glutamate → Reduced glutathione + Water | cytosol | 2.3.2.2 | - | -
GTHP: Glutathione Peroxidase | 2 Reduced glutathione + Hydrogen peroxide → Oxidized glutathione + 2 Water | cytosol | 1.11.1.9 | BPR_RS14865 | -